Organism: Medicago truncatula
Source: MapMan bin assignment (PLAZA 5.0)

Genes assigned to this bin (15):
Medtr1g116260 Medtr1g106855 Medtr0015s0140 Medtr7g090530 Medtr7g090550 Medtr7g081020 Medtr3g032660 Medtr3g032700 Medtr7g100240 Medtr1g067210 Medtr1g112840 Medtr3g032590 Medtr4g113480 Medtr8g074930 Medtr2g033910

MapMan bin: Protein modification > phosphorylation > protein serine/threonine phosphatase superfamily > PPM/PP2C Mn/Mg-dependent phosphatase families > clade D phosphatase
Identifier: 18.4.25.2.4
Parent bin: Protein modification > phosphorylation > protein serine/threonine phosphatase superfamily > PPM/PP2C Mn/Mg-dependent phosphatase families
